Amino sugar and nucleotide sugar metabolism in Aeromonas bestiarum
Subsystem of Aeromonas_bestiarum_S24_bc24__testmultiplegenomes_RAST_fbamodel_SEED_model (TheMEMOLab/SalmonMicrobialGenomeAtlas_SMGA), a genome-scale metabolic model of Aeromonas bestiarum. It holds 14 reactions and 17 genes.
The model file names no subsystems; reactions are grouped by the subsystem or pathway that their identifiers have in BiGG, VMH, KEGG or MetaCyc, so a group may be only a fragment of its pathway.

reaction | equation | compartment | EC | gene rule | PMID
rxn01316_c0: phosphoenolpyruvate N acetyl D mannosamine C 1 carboxyvinyltransferase phosphate hydrolysing 2 carboxy 2 oxoethyl forming | H2O + Phosphoenolpyruvate + N-Acetyl-D-mannosamine => Phosphate + Neu5Ac | cytosol_0 | 2.5.1.56, 4.1.3.19 | Aeromonas_bestiarum_S24_bc24__testmultiplegenomes.RAST.CDS.2094 or Aeromonas_bestiarum_S24_bc24__testmultiplegenomes.RAST.CDS.3337 | -
rxn00827_c0: CTP N acetylneuraminate cytidylyltransferase | CTP + Neu5Ac => PPi + H+ + CMP-N-acetylneuraminate | cytosol_0 | 2.7.7.43 | Aeromonas_bestiarum_S24_bc24__testmultiplegenomes.RAST.CDS.3336 | -
rxn02285_c0: UDP-N-acetylmuramate:NADP+ oxidoreductase | NADP + UDP-MurNAc <=> NADPH + H+ + UDP-N-acetylglucosamine enolpyruvate | cytosol_0 | 1.1.1.158, 1.3.1.98 | Aeromonas_bestiarum_S24_bc24__testmultiplegenomes.RAST.CDS.906 | -
rxn00016_c0: chitobiose N acetylglucosaminohydrolase | H2O + Chitobiose => 2 N-Acetyl-D-glucosamine | cytosol_0 | 3.2.1.52 | Aeromonas_bestiarum_S24_bc24__testmultiplegenomes.RAST.CDS.1894 or Aeromonas_bestiarum_S24_bc24__testmultiplegenomes.RAST.CDS.3540 or Aeromonas_bestiarum_S24_bc24__testmultiplegenomes.RAST.CDS.1895 or Aeromonas_bestiarum_S24_bc24__testmultiplegenomes.RAST.CDS.1893 | -
rxn00892_c0: ATP:N-acetyl-D-glucosamine 6-phosphotransferase | ATP + N-Acetyl-D-glucosamine => ADP + H+ + N-Acetyl-D-glucosamine 6-phosphate | cytosol_0 | 2.7.1.59 | Aeromonas_bestiarum_S24_bc24__testmultiplegenomes.RAST.CDS.3882 | -
rxn01484_c0: N-Acetyl-D-glucosamine-6-phosphate amidohydrolase | H2O + N-Acetyl-D-glucosamine 6-phosphate <=> Acetate + D-Glucosamine phosphate | cytosol_0 | 3.5.1.25 | Aeromonas_bestiarum_S24_bc24__testmultiplegenomes.RAST.CDS.3543 or Aeromonas_bestiarum_S24_bc24__testmultiplegenomes.RAST.CDS.4381 | -
rxn00552_c0: D glucosamine 6 phosphate aminohydrolase ketol isomerizing | H2O + D-Glucosamine phosphate => NH3 + D-fructose-6-phosphate | cytosol_0 | 3.5.99.6 | Aeromonas_bestiarum_S24_bc24__testmultiplegenomes.RAST.CDS.3542 | -
rxn01485_c0: D-Glucosamine 1-phosphate 1,6-phosphomutase | D-Glucosamine1-phosphate <=> D-Glucosamine phosphate | cytosol_0 | 5.4.2.10 | Aeromonas_bestiarum_S24_bc24__testmultiplegenomes.RAST.CDS.1693 | -
rxn07473_c0: rxn07473 | NAD + UDPglucuronate => NADH + CO2 + UDP-L-Ara4O | cytosol_0 | 1.1.1.305 | Aeromonas_bestiarum_S24_bc24__testmultiplegenomes.RAST.CDS.4194 | -
rxn07474_c0: rxn07474 | L-Glutamate + UDP-L-Ara4O <=> 2-Oxoglutarate + UDP-L-Ara4N | cytosol_0 | 2.6.1.87, 2.6.1.92 | Aeromonas_bestiarum_S24_bc24__testmultiplegenomes.RAST.CDS.4192 | -
rxn07475_c0: rxn07475 | 10-Formyltetrahydrofolate + UDP-L-Ara4N <=> H+ + Tetrahydrofolate + UDP-L-Ara4FN | cytosol_0 | 2.1.2.13 | Aeromonas_bestiarum_S24_bc24__testmultiplegenomes.RAST.CDS.4194 | -
rxn03638_c0: Acetyl-CoA:D-glucosamine-1-phosphate N-acetyltransferase | Acetyl-CoA + D-Glucosamine1-phosphate => CoA + H+ + N-Acetyl-D-glucosamine1-phosphate | cytosol_0 | 2.3.1.157 | Aeromonas_bestiarum_S24_bc24__testmultiplegenomes.RAST.CDS.642 and Aeromonas_bestiarum_S24_bc24__testmultiplegenomes.RAST.CDS.642 | -
rxn00293_c0: UTP:N-acetyl-alpha-D-glucosamine-1-phosphate uridylyltransferase | UTP + N-Acetyl-D-glucosamine1-phosphate => PPi + UDP-N-acetylglucosamine | cytosol_0 | 2.7.7.23 | Aeromonas_bestiarum_S24_bc24__testmultiplegenomes.RAST.CDS.642 and Aeromonas_bestiarum_S24_bc24__testmultiplegenomes.RAST.CDS.642 | -
rxn00461_c0: Phosphoenolpyruvate UDP N acetyl D glucosamine 1 carboxyvinyl transferase | UDP-N-acetylglucosamine + Phosphoenolpyruvate => Phosphate + UDP-N-acetylglucosamine enolpyruvate | cytosol_0 | 2.5.1.7 | Aeromonas_bestiarum_S24_bc24__testmultiplegenomes.RAST.CDS.1006 | -

Genes: Aeromonas_bestiarum_S24_bc24__testmultiplegenomes.RAST.CDS.3336, Aeromonas_bestiarum_S24_bc24__testmultiplegenomes.RAST.CDS.4192, Aeromonas_bestiarum_S24_bc24__testmultiplegenomes.RAST.CDS.3543, Aeromonas_bestiarum_S24_bc24__testmultiplegenomes.RAST.CDS.4381, Aeromonas_bestiarum_S24_bc24__testmultiplegenomes.RAST.CDS.2094, Aeromonas_bestiarum_S24_bc24__testmultiplegenomes.RAST.CDS.3337, Aeromonas_bestiarum_S24_bc24__testmultiplegenomes.RAST.CDS.3542, Aeromonas_bestiarum_S24_bc24__testmultiplegenomes.RAST.CDS.906, Aeromonas_bestiarum_S24_bc24__testmultiplegenomes.RAST.CDS.1006, Aeromonas_bestiarum_S24_bc24__testmultiplegenomes.RAST.CDS.1894, Aeromonas_bestiarum_S24_bc24__testmultiplegenomes.RAST.CDS.3540, Aeromonas_bestiarum_S24_bc24__testmultiplegenomes.RAST.CDS.1895, Aeromonas_bestiarum_S24_bc24__testmultiplegenomes.RAST.CDS.1893, Aeromonas_bestiarum_S24_bc24__testmultiplegenomes.RAST.CDS.4194, Aeromonas_bestiarum_S24_bc24__testmultiplegenomes.RAST.CDS.642, Aeromonas_bestiarum_S24_bc24__testmultiplegenomes.RAST.CDS.3882, Aeromonas_bestiarum_S24_bc24__testmultiplegenomes.RAST.CDS.1693